Lipoprotein biosynthesis (signal peptide cleavage) in Meinhardsimonia xiamenensis

Class: Protein modification. Proteins placed by automatic annotation (unreviewed entries).

Other members. Genes: lspA (SAMN05216257_104156, A0A1G9E564)
